Organism: Rickettsia rickettsii str. 'Sheila Smith'. Proteins placed by automatic annotation (unreviewed entries).

Sub-pathway: 7,8-dihydrofolate from 2-amino-4-hydroxy-6-hydroxymethyl-7,8-dihydropteridine diphosphate and 4-aminobenzoate
Step 2 of 2: tetrahydrofolate synthase (EC 6.3.2.17). Genes: A1G_03865 (A0A0H3AWL2)
  (6S)-5,6,7,8-tetrahydrofolyl-(gamma-L-Glu)(n) + L-glutamate + ATP = (6S)-5,6,7,8-tetrahydrofolyl-(gamma-L-Glu)(n+1) + ADP + phosphate + H(+) [RHEA:10580]

Not placed at a step:
Other members. Genes: A1G_00225 (A0A0H3AVL1), A1G_00215 (A0A0H3AW20)

Pathway: tetrahydrofolate biosynthesis (cofactor biosynthesis) in Rickettsia rickettsii str. 'Sheila Smith'.
